A KEGG organism pathway
Organism: Luteibacter aegosomatis (Prokaryotes > Bacteria > other Gammaproteobacteria > Luteibacter)
The steps and any description are KEGG's general ones. This genome's genes are matched to them by orthology.
Only part of this genome's gene assignments is listed here.

Reaction sequence 1 (genes listed for only part of it)
(1) Phosphatidate => CDP-diacylglycerol. Reaction R01799.
(2) CDP-diacylglycerol => Phosphatidylserine. CDP-diacylglycerol + L-Serine <=> CMP + Phosphatidylserine (R01800, EC 2.7.8.8). Catalysed by CDP-diacylglycerol---serine O-phosphatidyltransferase: pssA (L2Y94_06375).
(3) Phosphatidylserine => Phosphatidylethanolamine. Phosphatidylserine <=> Phosphatidylethanolamine + CO2 (R02055, EC 4.1.1.65). Catalysed by phosphatidylserine decarboxylase: asd (L2Y94_13095).

Further reactions
- 1,2-Diacyl-sn-glycerol => Phosphatidate. ATP + 1,2-Diacyl-sn-glycerol <=> ADP + Phosphatidate (R02240, EC 2.7.1.107). Catalysed by diacylglycerol kinase (ATP): L2Y94_06440.
- Phosphatidylcholine => 1-Acyl-sn-glycero-3-phosphocholine. Phosphatidylcholine + H2O <=> 1-Acyl-sn-glycero-3-phosphocholine + Fatty acid (R01315, EC 3.1.1.4). Catalysed by phospholipase A1/A2: L2Y94_07645.
- Phosphatidylcholine => 2-Acyl-sn-glycero-3-phosphocholine. Phosphatidylcholine + H2O <=> 2-Acyl-sn-glycero-3-phosphocholine + Fatty acid (R01316, EC 3.1.1.32). Catalysed by phospholipase A1/A2: L2Y94_07645.
- sn-Glycerol 3-phosphate <=> Glycerone phosphate. sn-Glycerol 3-phosphate + FAD <=> Glycerone phosphate + FADH2 (R00848, EC 1.1.5.3). Catalysed by glycerol-3-phosphate dehydrogenase: glpD (L2Y94_02990).
- sn-Glycerol 3-phosphate => 1-Acyl-sn-glycerol 3-phosphate. sn-Glycerol 3-phosphate + Acyl-CoA <=> 1-Acyl-sn-glycerol 3-phosphate + CoA (R00851, EC 2.3.1.15). Catalysed by glycerol-3-phosphate O-acyltransferase: plsB (L2Y94_00165), plsB (L2Y94_01625).
- Phosphatidylserine => 2-Acyl-sn-glycero-3-phosphoserine. Phosphatidylserine + H2O <=> 2-Acyl-sn-glycero-3-phosphoserine + Fatty acid (R04034, EC 3.1.1.32). Catalysed by phospholipase A1/A2: L2Y94_07645.
- Phosphatidylethanolamine => 1-Acyl-sn-glycero-3-phosphoethanolamine. Phosphatidylethanolamine + H2O <=> 1-Acyl-sn-glycero-3-phosphoethanolamine + Fatty acid (R02053, EC 3.1.1.4). Catalysed by phospholipase A1/A2: L2Y94_07645.
- Phosphatidylethanolamine => 2-Acyl-sn-glycero-3-phosphoethanolamine. Phosphatidylethanolamine + H2O <=> 2-Acyl-sn-glycero-3-phosphoethanolamine + Fatty acid (R02054, EC 3.1.1.32). Catalysed by phospholipase A1/A2: L2Y94_07645.
- CDP-diacylglycerol => Phosphatidylglycerophosphate. CDP-diacylglycerol + sn-Glycerol 3-phosphate <=> CMP + Phosphatidylglycerophosphate (R01801, EC 2.7.8.5). Catalysed by CDP-diacylglycerol---glycerol-3-phosphate 3-phosphatidyltransferase: pgsA (L2Y94_14990).
- Phosphatidylglycerol => Cardiolipin. 2 Phosphatidylglycerol <=> Cardiolipin + Glycerol (R07390, EC 2.7.8.-). Catalysed by cardiolipin synthase A/B: L2Y94_12275.

Name of this pathway: Glycerophospholipid metabolism - Luteibacter aegosomatis
KEGG pathway laeg00564
Class: Metabolism > Lipid metabolism

Modules complete in this genome
- Phosphatidylethanolamine (PE) biosynthesis, PA => PS => PE (M00093)
